L-proline biosynthesis in Lichenibacterium minor

Class: Amino-acid biosynthesis. Proteins placed by automatic annotation (unreviewed entries).

Sub-pathway: L-glutamate 5-semialdehyde from L-glutamate
Step 1 of 2: glutamate 5-kinase (EC 2.7.2.11). Genes: proB (D3273_07755, A0A4Q2UBY4)
  L-glutamate + ATP = L-glutamyl 5-phosphate + ADP [RHEA:14877]
Step 2 of 2: glutamate-5-semialdehyde dehydrogenase (EC 1.2.1.41). Genes: proA (D3273_11005, A0A4Q2U7Q5)
  L-glutamate 5-semialdehyde + phosphate + NADP(+) = L-glutamyl 5-phosphate + NADPH + H(+) [RHEA:19541]

Sub-pathway: L-proline from L-glutamate 5-semialdehyde
Step 1 of 1: pyrroline-5-carboxylate reductase (EC 1.5.1.2). Genes: proC (D3273_06265, A0A4Q2UBQ2)
  L-proline + NADP(+) = (S)-1-pyrroline-5-carboxylate + NADPH + 2 H(+) [RHEA:14109]
  L-proline + NAD(+) = (S)-1-pyrroline-5-carboxylate + NADH + 2 H(+) [RHEA:14105]
